Clusters of the STRING functional association network
Organism: Anopheles epiroticus

Iron-sulfur cluster assembly, and Glutaredoxin, PICOT-like: A0A182P0D0 (Uncharacterized protein); A0A182P1N6 (XK-related protein); A0A182P1N7 (Nfu_N domain-containing protein); A0A182P5W7 (Uncharacterized protein); A0A182P675 (Anamorsin homolog); A0A182P6Q7 (Uncharacterized protein); mal (Molybdenum cofactor sulfurase); A0A182P981 (Glutaredoxin); A0A182PAX7 (Cytosolic Fe-S cluster assembly factor NUBP2 homolog); A0A182PBD3 (NADPH-dependent diflavin oxidoreductase 1); Ciao1 (Probable cytosolic iron-sulfur protein assembly protein Ciao1); A0A182PCK4 (Fe-S_biosyn domain-containing protein); A0A182PDE1 (Aminotran_5 domain-containing protein); A0A182PED5 (Fe_hyd_SSU domain-containing protein); A0A182PEG5 (Uncharacterized protein); A0A182PEQ8 (Uncharacterized protein); A0A182PFV9 (Uncharacterized protein); A0A182PIG5 (NifU_N domain-containing protein); A0A182PK96 (Cytosolic Fe-S cluster assembly factor NUBP1 homolog); A0A182PRE1 (FeS_assembly_P domain-containing protein); A0A182PS52 (Glutaredoxin domain-containing protein); A0A182PTZ9 (Uncharacterized protein); A0A182PVI9 (FeS_assembly_P domain-containing protein); A0A182PVP5 (Fe-S_biosyn domain-containing protein)
Mitochondrial iron-sulfur cluster biogenesis, and Glutaredoxin, PICOT-like: A0A182P1N6 (XK-related protein); A0A182P1N7 (Nfu_N domain-containing protein); A0A182P6Q7 (Uncharacterized protein); mal (Molybdenum cofactor sulfurase); A0A182P981 (Glutaredoxin); A0A182PCK4 (Fe-S_biosyn domain-containing protein); A0A182PDE1 (Aminotran_5 domain-containing protein); A0A182PFV9 (Uncharacterized protein); A0A182PIG5 (NifU_N domain-containing protein); A0A182PS52 (Glutaredoxin domain-containing protein); A0A182PTZ9 (Uncharacterized protein); A0A182PVP5 (Fe-S_biosyn domain-containing protein)
Mixed, incl. FeS cluster biogenesis, and Glutaredoxin, PICOT-like: A0A182P1N6 (XK-related protein); mal (Molybdenum cofactor sulfurase); A0A182P981 (Glutaredoxin); A0A182PCK4 (Fe-S_biosyn domain-containing protein); A0A182PIG5 (NifU_N domain-containing protein); A0A182PVP5 (Fe-S_biosyn domain-containing protein)
Small GTPase Rho, and MAP kinase kinase kinase kinase activity: A0A182P105 (Uncharacterized protein); A0A182P2Z8 (Uncharacterized protein); A0A182P3E4 (Uncharacterized protein); A0A182P878 (Uncharacterized protein); A0A182PCE8 (Uncharacterized protein); A0A182PGS2 (Uncharacterized protein); A0A182PH71 (Uncharacterized protein)
CIA complex, and Mrp, conserved site: A0A182P0D0 (Uncharacterized protein); A0A182P675 (Anamorsin homolog); A0A182PAX7 (Cytosolic Fe-S cluster assembly factor NUBP2 homolog); A0A182PBD3 (NADPH-dependent diflavin oxidoreductase 1); Ciao1 (Probable cytosolic iron-sulfur protein assembly protein Ciao1); A0A182PED5 (Fe_hyd_SSU domain-containing protein); A0A182PEQ8 (Uncharacterized protein); A0A182PK96 (Cytosolic Fe-S cluster assembly factor NUBP1 homolog); A0A182PRE1 (FeS_assembly_P domain-containing protein); A0A182PVI9 (FeS_assembly_P domain-containing protein)
Mrp, conserved site, and NADPH-hemoprotein reductase activity: A0A182P675 (Anamorsin homolog); A0A182PAX7 (Cytosolic Fe-S cluster assembly factor NUBP2 homolog); A0A182PBD3 (NADPH-dependent diflavin oxidoreductase 1); A0A182PEQ8 (Uncharacterized protein); A0A182PK96 (Cytosolic Fe-S cluster assembly factor NUBP1 homolog)
CIA complex: A0A182P0D0 (Uncharacterized protein); Ciao1 (Probable cytosolic iron-sulfur protein assembly protein Ciao1); A0A182PED5 (Fe_hyd_SSU domain-containing protein); A0A182PRE1 (FeS_assembly_P domain-containing protein); A0A182PVI9 (FeS_assembly_P domain-containing protein)
Mixed, incl. FAD binding domain, and Sulfide oxidation to sulfate: A0A182P3K0 (Uncharacterized protein); A0A182P3K2 (PID domain-containing protein); A0A182P8P6 (Lactamase_B domain-containing protein); A0A182P953 (Cytochrome c domain-containing protein); A0A182P9Q9 (FAD-binding FR-type domain-containing protein); A0A182PCN0 (Nitric oxide synthase); A0A182PCN1 (Uncharacterized protein); A0A182PCN2 (Uncharacterized protein); A0A182PFV5 (NADPH--cytochrome P450 reductase); A0A182PHN2 (Nitric oxide synthase-interacting protein homolog); A0A182PJB2 (Cytochrome b5 heme-binding domain-containing protein); A0A182PRS4 (Uncharacterized protein); A0A182PTK6 (PAPS_reduct domain-containing protein); A0A182PTM6 (Pyr_redox_2 domain-containing protein); A0A182PUF7 (PAPS_reduct domain-containing protein)
Mixed, incl. FAD metabolic process, and Hydrocarbon metabolic process: A0A182P953 (Cytochrome c domain-containing protein); A0A182PCN1 (Uncharacterized protein); A0A182PFV5 (NADPH--cytochrome P450 reductase); A0A182PJB2 (Cytochrome b5 heme-binding domain-containing protein); A0A182PRS4 (Uncharacterized protein); A0A182PTK6 (PAPS_reduct domain-containing protein); A0A182PUF7 (PAPS_reduct domain-containing protein)
NOSIP mediated eNOS trafficking, and Nitric-oxide synthase binding: A0A182P3K0 (Uncharacterized protein); A0A182P3K2 (PID domain-containing protein); A0A182P9Q9 (FAD-binding FR-type domain-containing protein); A0A182PCN0 (Nitric oxide synthase); A0A182PHN2 (Nitric oxide synthase-interacting protein homolog)
Heme metabolic process, and Mitochondrial cytochrome c oxidase assembly: A0A182P2L8 (Uncharacterized protein); A0A182P4X4 (HEM4 domain-containing protein); A0A182P5C0 (Uncharacterized protein); A0A182P601 (Uncharacterized protein); A0A182P674 (Uncharacterized protein); A0A182P6S3 (Uncharacterized protein); A0A182P7H3 (Uncharacterized protein); A0A182P8H1 (Uncharacterized protein); A0A182PBA3 (Cytochrome c heme lyase); A0A182PGL5 (Protein sosie); A0A182PI41 (Uncharacterized protein); A0A182PJA3 (Delta-aminolevulinic acid dehydratase); A0A182PP13 (Uroporphyrinogen decarboxylase); A0A182PQQ9 (Ferrochelatase); A0A182PSP5 (Uncharacterized protein); A0A182PU01 (Protoporphyrinogen oxidase); A0A182PV80 (Heme oxygenase); A0A182PY59 (Uncharacterized protein); A0A182PYP2 (Thioredoxin domain-containing protein)
Heme metabolic process: A0A182P4X4 (HEM4 domain-containing protein); A0A182P5C0 (Uncharacterized protein); A0A182P601 (Uncharacterized protein); A0A182P6S3 (Uncharacterized protein); A0A182PBA3 (Cytochrome c heme lyase); A0A182PGL5 (Protein sosie); A0A182PJA3 (Delta-aminolevulinic acid dehydratase); A0A182PP13 (Uroporphyrinogen decarboxylase); A0A182PQQ9 (Ferrochelatase); A0A182PU01 (Protoporphyrinogen oxidase); A0A182PV80 (Heme oxygenase)
Porphyrin biosynthesis, and Protoporphyrinogen IX biosynthetic process: A0A182P4X4 (HEM4 domain-containing protein); A0A182P5C0 (Uncharacterized protein); A0A182P601 (Uncharacterized protein); A0A182PJA3 (Delta-aminolevulinic acid dehydratase); A0A182PP13 (Uroporphyrinogen decarboxylase); A0A182PU01 (Protoporphyrinogen oxidase)
Respiratory chain complex IV assembly, and Oxidoreductase activity, acting on NAD(P)H, heme protein as acceptor: A0A182P2L8 (Uncharacterized protein); A0A182P674 (Uncharacterized protein); A0A182P7H3 (Uncharacterized protein); A0A182PI41 (Uncharacterized protein); A0A182PSP5 (Uncharacterized protein); A0A182PYP2 (Thioredoxin domain-containing protein)
Peptide catabolic process, and Cytosol aminopeptidase family, catalytic domain: A0A182NZF9 (Gamma-glutamylcyclotransferase); A0A182P0F0 (CYTOSOL_AP domain-containing protein); A0A182P0J6 (Aminopeptidase); A0A182P448 (Aminopeptidase); A0A182P6T6 (Uncharacterized protein); A0A182P702 (CYTOSOL_AP domain-containing protein); A0A182P7U5 (Glutathione synthetase); A0A182PDG2 (Uncharacterized protein); A0A182PEE9 (Uncharacterized protein); A0A182PGK2 (Gamma-glutamylcyclotransferase); A0A182PGM3 (P4Hc domain-containing protein); A0A182PGQ0 (Uncharacterized protein); A0A182PGY0 (Uncharacterized protein); A0A182PK43 (Aminopeptidase); A0A182PK67 (Uncharacterized protein); A0A182PL06 (Aminopeptidase); A0A182PLX2 (Aldo_ket_red domain-containing protein); A0A182PMD8 (Uncharacterized protein); A0A182PNX7 (Uncharacterized protein); A0A182PPX1 (Fe2OG dioxygenase domain-containing protein); A0A182PQA7 (Uncharacterized protein); A0A182PQU9 (Uncharacterized protein); A0A182PTS8 (Uncharacterized protein); A0A182PTS9 (Uncharacterized protein); A0A182PTT0 (Uncharacterized protein); A0A182PUA0 (Aminopeptidase); A0A182PUA2 (Uncharacterized protein); A0A182PUB7 (Uncharacterized protein); A0A182PUT5 (Aminopeptidase); A0A182PV45 (Uncharacterized protein); A0A182PVJ9 (Uncharacterized protein); A0A240PLZ8 (CYTOSOL_AP domain-containing protein)
Peptide catabolic process, and Cytosol aminopeptidase family, catalytic domain: A0A182NZF9 (Gamma-glutamylcyclotransferase); A0A182P0J6 (Aminopeptidase); A0A182P448 (Aminopeptidase); A0A182P6T6 (Uncharacterized protein); A0A182P702 (CYTOSOL_AP domain-containing protein); A0A182P7U5 (Glutathione synthetase); A0A182PEE9 (Uncharacterized protein); A0A182PGK2 (Gamma-glutamylcyclotransferase); A0A182PGM3 (P4Hc domain-containing protein); A0A182PGQ0 (Uncharacterized protein); A0A182PGY0 (Uncharacterized protein); A0A182PK67 (Uncharacterized protein); A0A182PL06 (Aminopeptidase); A0A182PLX2 (Aldo_ket_red domain-containing protein); A0A182PMD8 (Uncharacterized protein); A0A182PPX1 (Fe2OG dioxygenase domain-containing protein); A0A182PQA7 (Uncharacterized protein); A0A182PQU9 (Uncharacterized protein); A0A182PTS8 (Uncharacterized protein); A0A182PTS9 (Uncharacterized protein); A0A182PTT0 (Uncharacterized protein); A0A182PUA0 (Aminopeptidase); A0A182PUB7 (Uncharacterized protein); A0A182PV45 (Uncharacterized protein); A0A182PVJ9 (Uncharacterized protein); A0A240PLZ8 (CYTOSOL_AP domain-containing protein)
Glutathione synthesis and recycling, and Aminopeptidase N-type: A0A182NZF9 (Gamma-glutamylcyclotransferase); A0A182P0J6 (Aminopeptidase); A0A182P448 (Aminopeptidase); A0A182P702 (CYTOSOL_AP domain-containing protein); A0A182P7U5 (Glutathione synthetase); A0A182PEE9 (Uncharacterized protein); A0A182PGK2 (Gamma-glutamylcyclotransferase); A0A182PGQ0 (Uncharacterized protein); A0A182PGY0 (Uncharacterized protein); A0A182PK67 (Uncharacterized protein); A0A182PL06 (Aminopeptidase); A0A182PLX2 (Aldo_ket_red domain-containing protein); A0A182PTS8 (Uncharacterized protein); A0A182PTS9 (Uncharacterized protein); A0A182PTT0 (Uncharacterized protein); A0A182PUA0 (Aminopeptidase); A0A182PUB7 (Uncharacterized protein); A0A182PV45 (Uncharacterized protein); A0A182PVJ9 (Uncharacterized protein)
Glutathione synthesis and recycling, and Aminopeptidase N-type: A0A182NZF9 (Gamma-glutamylcyclotransferase); A0A182P448 (Aminopeptidase); A0A182P702 (CYTOSOL_AP domain-containing protein); A0A182P7U5 (Glutathione synthetase); A0A182PGK2 (Gamma-glutamylcyclotransferase); A0A182PGQ0 (Uncharacterized protein); A0A182PGY0 (Uncharacterized protein); A0A182PK67 (Uncharacterized protein); A0A182PL06 (Aminopeptidase); A0A182PLX2 (Aldo_ket_red domain-containing protein); A0A182PTT0 (Uncharacterized protein); A0A182PUB7 (Uncharacterized protein); A0A182PV45 (Uncharacterized protein); A0A182PVJ9 (Uncharacterized protein)
Glutathione catabolic process, and Cytosol aminopeptidase family, catalytic domain: A0A182NZF9 (Gamma-glutamylcyclotransferase); A0A182P702 (CYTOSOL_AP domain-containing protein); A0A182PGK2 (Gamma-glutamylcyclotransferase); A0A182PGQ0 (Uncharacterized protein); A0A182PUB7 (Uncharacterized protein); A0A182PV45 (Uncharacterized protein); A0A182PVJ9 (Uncharacterized protein)
Glutathione biosynthetic process, and Gamma-glutamyltranspeptidase: A0A182P448 (Aminopeptidase); A0A182P7U5 (Glutathione synthetase); A0A182PGY0 (Uncharacterized protein); A0A182PK67 (Uncharacterized protein); A0A182PLX2 (Aldo_ket_red domain-containing protein)
Prolyl 4-hydroxylase, and Peptidase M17, leucyl aminopeptidase, N-terminal: A0A182PGM3 (P4Hc domain-containing protein); A0A182PMD8 (Uncharacterized protein); A0A182PPX1 (Fe2OG dioxygenase domain-containing protein); A0A182PQA7 (Uncharacterized protein); A0A182PQU9 (Uncharacterized protein); A0A240PLZ8 (CYTOSOL_AP domain-containing protein)
Cyclic nucleotide metabolic process, and Nucleoside diphosphate kinase: A0A182P0N1 (Nucleoside diphosphate kinase); A0A182P1E8 (Uncharacterized protein); A0A182P1L1 (Guanylate cyclase); A0A182P1L3 (Phosphodiesterase); A0A182P1L5 (GAF domain-containing protein); A0A182P363 (Uncharacterized protein); A0A182P368 (Guanylate cyclase); A0A182P3B4 (Nudix hydrolase domain-containing protein); A0A182P3J4 (Adenylate cyclase); A0A182P5E5 (Guanylate kinase-like domain-containing protein); A0A182P5S4 (ANF_receptor domain-containing protein); A0A182P5S5 (Guanylate cyclase); A0A182P6C9 (Uncharacterized protein); A0A182P8X6 (Uncharacterized protein); A0A182P8X7 (Phosphodiesterase); A0A182P9H3 (AC_N domain-containing protein); A0A182P9H4 (Uncharacterized protein); A0A182P9Q0 (Guanylate cyclase); A0A182PAU9 (GAF domain-containing protein); A0A182PAV0 (PDEase domain-containing protein); A0A182PCS8 (Guanylate cyclase); A0A182PDQ2 (Uncharacterized protein); A0A182PF71 (Phosphodiesterase); A0A182PFE1 (Uncharacterized protein); A0A182PG76 (Uncharacterized protein); A0A182PG84 (Guanylate cyclase domain-containing protein); A0A182PGB7 (Guanylate cyclase); A0A182PHD6 (NDK domain-containing protein); A0A182PIB3 (Guanylate cyclase domain-containing protein); A0A182PKI3 (Guanylate cyclase domain-containing protein); A0A182PKM5 (Adenylate cyclase); A0A182PKX8 (Uncharacterized protein); A0A182PM80 (Uncharacterized protein); A0A182PP52 (Phosphodiesterase); A0A182PQS0 (Uncharacterized protein); A0A182PQS6 (Guanylate cyclase domain-containing protein); A0A182PR31 (Phosphodiesterase); A0A182PSU5 (Guanylate cyclase domain-containing protein); A0A182PVL5 (Uncharacterized protein); A0A182PVS6 (Adenylate cyclase); A0A182PW09 (Phosphodiesterase)
P21-Rho-binding domain, and G beta:gamma signalling through CDC42: A0A182P9R1 (Protein kinase domain-containing protein); A0A182PIP2 (Uncharacterized protein); A0A182PKN6 (CRIB domain-containing protein); A0A182PKN7 (Protein kinase domain-containing protein); A0A182PMB7 (Uncharacterized protein)
Cyclic nucleotide metabolic process, and Nucleoside diphosphate kinase: A0A182P0N1 (Nucleoside diphosphate kinase); A0A182P1E8 (Uncharacterized protein); A0A182P1L3 (Phosphodiesterase); A0A182P1L5 (GAF domain-containing protein); A0A182P363 (Uncharacterized protein); A0A182P368 (Guanylate cyclase); A0A182P3B4 (Nudix hydrolase domain-containing protein); A0A182P3J4 (Adenylate cyclase); A0A182P5E5 (Guanylate kinase-like domain-containing protein); A0A182P6C9 (Uncharacterized protein); A0A182P8X6 (Uncharacterized protein); A0A182P8X7 (Phosphodiesterase); A0A182P9H3 (AC_N domain-containing protein); A0A182P9H4 (Uncharacterized protein); A0A182PAU9 (GAF domain-containing protein); A0A182PAV0 (PDEase domain-containing protein); A0A182PCS8 (Guanylate cyclase); A0A182PDQ2 (Uncharacterized protein); A0A182PF71 (Phosphodiesterase); A0A182PFE1 (Uncharacterized protein); A0A182PG76 (Uncharacterized protein); A0A182PG84 (Guanylate cyclase domain-containing protein); A0A182PGB7 (Guanylate cyclase); A0A182PHD6 (NDK domain-containing protein); A0A182PKI3 (Guanylate cyclase domain-containing protein); A0A182PKM5 (Adenylate cyclase); A0A182PKX8 (Uncharacterized protein); A0A182PM80 (Uncharacterized protein); A0A182PP52 (Phosphodiesterase); A0A182PQS6 (Guanylate cyclase domain-containing protein); A0A182PR31 (Phosphodiesterase); A0A182PSU5 (Guanylate cyclase domain-containing protein); A0A182PVL5 (Uncharacterized protein); A0A182PVS6 (Adenylate cyclase); A0A182PW09 (Phosphodiesterase)
cAMP metabolic process, and 3,5-cyclic-nucleotide phosphodiesterase activity: A0A182P0N1 (Nucleoside diphosphate kinase); A0A182P1E8 (Uncharacterized protein); A0A182P1L3 (Phosphodiesterase); A0A182P363 (Uncharacterized protein); A0A182P3J4 (Adenylate cyclase); A0A182P6C9 (Uncharacterized protein); A0A182P9H3 (AC_N domain-containing protein); A0A182P9H4 (Uncharacterized protein); A0A182PAU9 (GAF domain-containing protein); A0A182PDQ2 (Uncharacterized protein); A0A182PFE1 (Uncharacterized protein); A0A182PHD6 (NDK domain-containing protein); A0A182PKM5 (Adenylate cyclase); A0A182PM80 (Uncharacterized protein); A0A182PP52 (Phosphodiesterase); A0A182PR31 (Phosphodiesterase); A0A182PVL5 (Uncharacterized protein); A0A182PVS6 (Adenylate cyclase); A0A182PW09 (Phosphodiesterase)
35-cyclic nucleotide phosphodiesterase, and cAMP biosynthetic process: A0A182P1L3 (Phosphodiesterase); A0A182P3J4 (Adenylate cyclase); A0A182P9H4 (Uncharacterized protein); A0A182PAU9 (GAF domain-containing protein); A0A182PDQ2 (Uncharacterized protein); A0A182PM80 (Uncharacterized protein); A0A182PP52 (Phosphodiesterase); A0A182PR31 (Phosphodiesterase); A0A182PVL5 (Uncharacterized protein); A0A182PW09 (Phosphodiesterase)
Domain present in phytochromes and cGMP-specific phosphodiesterases., and Cam-PDE 1 activation: A0A182P1L3 (Phosphodiesterase); A0A182P9H4 (Uncharacterized protein); A0A182PAU9 (GAF domain-containing protein); A0A182PM80 (Uncharacterized protein); A0A182PW09 (Phosphodiesterase)
Nucleoside diphosphate kinase, and Adenylate cyclase: A0A182P0N1 (Nucleoside diphosphate kinase); A0A182P363 (Uncharacterized protein); A0A182P6C9 (Uncharacterized protein); A0A182PHD6 (NDK domain-containing protein); A0A182PVS6 (Adenylate cyclase)
cGMP metabolic process: A0A182P1L5 (GAF domain-containing protein); A0A182P3B4 (Nudix hydrolase domain-containing protein); A0A182P8X7 (Phosphodiesterase); A0A182PAV0 (PDEase domain-containing protein); A0A182PCS8 (Guanylate cyclase); A0A182PG76 (Uncharacterized protein); A0A182PG84 (Guanylate cyclase domain-containing protein); A0A182PGB7 (Guanylate cyclase); A0A182PKI3 (Guanylate cyclase domain-containing protein); A0A182PKX8 (Uncharacterized protein); A0A182PQS6 (Guanylate cyclase domain-containing protein); A0A182PSU5 (Guanylate cyclase domain-containing protein)
Mixed, incl. Nitric oxide mediated signal transduction, and cGMP biosynthesis: A0A182P1L5 (GAF domain-containing protein); A0A182P3B4 (Nudix hydrolase domain-containing protein); A0A182PAV0 (PDEase domain-containing protein); A0A182PCS8 (Guanylate cyclase); A0A182PGB7 (Guanylate cyclase); A0A182PKI3 (Guanylate cyclase domain-containing protein); A0A182PQS6 (Guanylate cyclase domain-containing protein)
Heme NO-binding, and Cam-PDE 1 activation: A0A182P8X7 (Phosphodiesterase); A0A182PG76 (Uncharacterized protein); A0A182PG84 (Guanylate cyclase domain-containing protein); A0A182PKX8 (Uncharacterized protein); A0A182PSU5 (Guanylate cyclase domain-containing protein)
Cyclic nucleotide-dependent protein kinase activity, and Protein kinase A binding: A0A182P2I0 (AGC-kinase C-terminal domain-containing protein); A0A182P343 (Uncharacterized protein); A0A182P698 (PKcGMP_CC domain-containing protein); A0A182P699 (Cyclic nucleotide-binding domain-containing protein); A0A182P6A1 (Cyclic nucleotide-binding domain-containing protein); A0A182P6A2 (Uncharacterized protein); A0A182P6H1 (Uncharacterized protein); A0A182PB79 (RIIa domain-containing protein); A0A182PEA3 (Tudor domain-containing protein); A0A182PEM6 (Uncharacterized protein); A0A182PEM7 (Uncharacterized protein); A0A182PKM6 (Uncharacterized protein); A0A182PMD1 (Uncharacterized protein); A0A182PMF0 (Uncharacterized protein); A0A182PVU7 (Uncharacterized protein); A0A182PX00 (Uncharacterized protein); A0A182PXE7 (TUDOR-domain protein); A0A240PPM5 (Uncharacterized protein); A0A3F2YWJ0 (Aquaporin)
Cyclic nucleotide-dependent protein kinase activity, and cAMP-dependent protein kinase regulator activity: A0A182P2I0 (AGC-kinase C-terminal domain-containing protein); A0A182P699 (Cyclic nucleotide-binding domain-containing protein); A0A182P6A1 (Cyclic nucleotide-binding domain-containing protein); A0A182P6A2 (Uncharacterized protein); A0A182P6H1 (Uncharacterized protein); A0A182PB79 (RIIa domain-containing protein); A0A182PEA3 (Tudor domain-containing protein); A0A182PEM6 (Uncharacterized protein); A0A182PEM7 (Uncharacterized protein); A0A182PMD1 (Uncharacterized protein); A0A182PMF0 (Uncharacterized protein); A0A182PVU7 (Uncharacterized protein); A0A182PX00 (Uncharacterized protein); A0A182PXE7 (TUDOR-domain protein)
GPER1 signaling, and cGMP-dependent protein kinase activity: A0A182P2I0 (AGC-kinase C-terminal domain-containing protein); A0A182P6H1 (Uncharacterized protein); A0A182PEA3 (Tudor domain-containing protein); A0A182PEM6 (Uncharacterized protein); A0A182PEM7 (Uncharacterized protein); A0A182PMD1 (Uncharacterized protein); A0A182PVU7 (Uncharacterized protein)
Mixed, incl. Protein localization to adherens junction, and Rho (Ras homology) subfamily of Ras-like small GTPases: A0A182P743 (Uncharacterized protein); A0A182PCC0 (Uncharacterized protein); A0A182PES8 (Uncharacterized protein); A0A182PGC2 (Uncharacterized protein); A0A182PZ36 (Rho-GAP domain-containing protein)
Metabolism of nucleotides, and Nucleoside metabolic process: A0A182NZP6 (Inosine-5'-monophosphate dehydrogenase); A0A182NZY4 (Uncharacterized protein); A0A182P2A8 (Uridine phosphorylase); A0A182P2C7 (Uncharacterized protein); A0A182P307 (ATP_bind_3 domain-containing protein); Adk2 (Adenylate kinase); A0A182P4P9 (Uncharacterized protein); A0A182P6Y1 (IU_nuc_hydro domain-containing protein); A0A182P7T1 (HD domain-containing protein); A0A182P7T2 (Uncharacterized protein); A0A182P816 (CMP/dCMP-type deaminase domain-containing protein); A0A182P8R9 (Uridine kinase); A0A182P8Z7 (Uncharacterized protein); A0A182P9L0 (Uncharacterized protein); A0A182PA83 (Uncharacterized protein); A0A182PA93 (PRK domain-containing protein); A0A182PBL9 (PfkB domain-containing protein); A0A182PBZ2 (UMP-CMP kinase); A0A182PCT2 (Uncharacterized protein); A0A182PE87 (Uncharacterized protein); A0A182PE95 (Uncharacterized protein); A0A182PEJ4 (Uncharacterized protein); A0A182PF09 (Dolichol phosphate-mannose biosynthesis regulatory protein); A0A182PG29 (IU_nuc_hydro domain-containing protein); A0A182PGQ3 (Uncharacterized protein); A0A182PGQ4 (Uncharacterized protein); A0A182PGR5 (dNK domain-containing protein); A0A182PH60 (Uncharacterized protein); A0A182PHE2 (S-methyl-5'-thioadenosine phosphorylase); A0A182PHZ2 (CMP/dCMP-type deaminase domain-containing protein); A0A182PIL7 (Uncharacterized protein); A0A182PJ34 (IU_nuc_hydro domain-containing protein); A0A182PLQ7 (Inosine triphosphate pyrophosphatase); A0A182PMK4 (Pribosyltran domain-containing protein); A0A182PN54 (5'-nucleotidase); A0A182PNA0 (Uncharacterized protein); A0A182PPA8 (Coronin); A0A182PPM1 (CMP/dCMP-type deaminase domain-containing protein); A0A182PQ60 (AMP deaminase); A0A182PQ90 (Thymidylate_kin domain-containing protein); A0A182PQB3 (Coronin); A0A182PR21 (Uncharacterized protein); A0A182PRV7 (Uncharacterized protein); A0A182PS43 (Adenylosuccinate synthetase); A0A182PSB4 (Thymidylat_synt domain-containing protein); A0A182PT56 (Adenylate kinase isoenzyme 6 homolog); A0A182PTV5 (Uncharacterized protein); A0A182PUX4 (Uncharacterized protein); A0A182PVX6 (PfkB domain-containing protein); A0A182PWM7 (Uncharacterized protein)
Metabolism of nucleotides, and Cytidine and deoxycytidylate deaminase domain: A0A182NZP6 (Inosine-5'-monophosphate dehydrogenase); A0A182NZY4 (Uncharacterized protein); A0A182P2A8 (Uridine phosphorylase); A0A182P307 (ATP_bind_3 domain-containing protein); Adk2 (Adenylate kinase); A0A182P7T1 (HD domain-containing protein); A0A182P7T2 (Uncharacterized protein); A0A182P816 (CMP/dCMP-type deaminase domain-containing protein); A0A182P8R9 (Uridine kinase); A0A182P8Z7 (Uncharacterized protein); A0A182PA83 (Uncharacterized protein); A0A182PA93 (PRK domain-containing protein); A0A182PBL9 (PfkB domain-containing protein); A0A182PBZ2 (UMP-CMP kinase); A0A182PCT2 (Uncharacterized protein); A0A182PE87 (Uncharacterized protein); A0A182PEJ4 (Uncharacterized protein); A0A182PGQ3 (Uncharacterized protein); A0A182PGQ4 (Uncharacterized protein); A0A182PGR5 (dNK domain-containing protein); A0A182PH60 (Uncharacterized protein); A0A182PHE2 (S-methyl-5'-thioadenosine phosphorylase); A0A182PHZ2 (CMP/dCMP-type deaminase domain-containing protein); A0A182PIL7 (Uncharacterized protein); A0A182PJ34 (IU_nuc_hydro domain-containing protein); A0A182PLQ7 (Inosine triphosphate pyrophosphatase); A0A182PMK4 (Pribosyltran domain-containing protein); A0A182PN54 (5'-nucleotidase); A0A182PNA0 (Uncharacterized protein); A0A182PPM1 (CMP/dCMP-type deaminase domain-containing protein); A0A182PQ60 (AMP deaminase); A0A182PQ90 (Thymidylate_kin domain-containing protein); A0A182PR21 (Uncharacterized protein); A0A182PRV7 (Uncharacterized protein); A0A182PS43 (Adenylosuccinate synthetase); A0A182PSB4 (Thymidylat_synt domain-containing protein); A0A182PT56 (Adenylate kinase isoenzyme 6 homolog); A0A182PUX4 (Uncharacterized protein); A0A182PVX6 (PfkB domain-containing protein); A0A182PWM7 (Uncharacterized protein)
